One subsystem of AGORA2 Neisseria mucosa C102, a genome-scale metabolic model of Neisseria mucosa C102, version 2.01: 18 reactions and 3 genes.
Reactions are grouped by the subsystem they have in other AGORA2 strains.

reaction | equation | compartment | EC | gene rule | PMID
Hydrolysis of L-alanyl-L-aspartate | L-alanyl-L-aspartate + H2O <-> L-alanine + L-aspartate | cytoplasm | 3.4.11.23 | HMPREF0604_RS10155 or HMPREF0604_RS00305 or HMPREF0604_RS07775 | -
Hydrolysis of L-alanyl-L-glutamine | L-alanyl-L-glutamine + H2O <-> L-alanine + L-glutamine | cytoplasm | 3.4.11.23 | HMPREF0604_RS10155 or HMPREF0604_RS00305 or HMPREF0604_RS07775 | -
Hydrolysis of L-alanyl-L-glutamate | L-alanyl-L-glutamate + H2O <-> L-alanine + L-glutamate | cytoplasm | 3.4.11.23 | HMPREF0604_RS10155 or HMPREF0604_RS00305 or HMPREF0604_RS07775 | -
Hydrolysis of L-alanylglycine | L-alanylglycine + H2O <-> L-alanine + Glycine | cytoplasm | 3.4.11.23 | HMPREF0604_RS10155 or HMPREF0604_RS00305 or HMPREF0604_RS07775 | -
Hydrolysis of L-alanyl-L-histidine | L-alanyl-L-histidine + H2O <-> L-alanine + L-histidine | cytoplasm | 3.4.11.23 | HMPREF0604_RS10155 or HMPREF0604_RS00305 or HMPREF0604_RS07775 | -
Hydrolysis of L-alanyl-L-leucine | L-alanyl-L-leucine + H2O <-> L-alanine + L-leucine | cytoplasm | 3.4.11.23 | HMPREF0604_RS10155 or HMPREF0604_RS00305 or HMPREF0604_RS07775 | -
Hydrolysis of L-alanyl-L-threonine | L-alanyl-L-threonine + H2O <-> L-alanine + L-threonine | cytoplasm | 3.4.11.23 | HMPREF0604_RS10155 or HMPREF0604_RS00305 or HMPREF0604_RS07775 | -
Hydrolysis of L-methionyl-L-alanine | H2O + L-methionyl-L-alanine <-> L-alanine + L-methionine | cytoplasm | 3.4.11.23 | HMPREF0604_RS10155 or HMPREF0604_RS00305 or HMPREF0604_RS07775 | -
Hydrolysis of Glycyl-L-methionine | Glycyl-L-methionine + H2O <-> Glycine + L-methionine | cytoplasm | 3.4.11.23 | HMPREF0604_RS10155 or HMPREF0604_RS00305 or HMPREF0604_RS07775 | -
Hydrolysis of Glycyl-L-asparagine | Glycyl-L-asparagine + H2O <-> L-asparagine + Glycine | cytoplasm | 3.4.11.23 | HMPREF0604_RS10155 or HMPREF0604_RS00305 or HMPREF0604_RS07775 | -
Hydrolysis of Glycyl-L-aspartate | Glycyl-L-aspartate + H2O <-> L-aspartate + Glycine | cytoplasm | 3.4.11.23 | HMPREF0604_RS10155 or HMPREF0604_RS00305 or HMPREF0604_RS07775 | -
Hydrolysis of Glycyl-L-glutamine | Glycyl-L-glutamine + H2O <-> L-glutamine + Glycine | cytoplasm | 3.4.11.23 | HMPREF0604_RS10155 or HMPREF0604_RS00305 or HMPREF0604_RS07775 | -
Hydrolysis of Glycyl-L-glutamate | Glycyl-L-glutamate + H2O <-> L-glutamate + Glycine | cytoplasm | 3.4.11.23 | HMPREF0604_RS10155 or HMPREF0604_RS00305 or HMPREF0604_RS07775 | -
Hydrolysis of Glycylleucine | Glycylleucine + H2O <-> Glycine + L-leucine | cytoplasm | 3.4.11.2 | HMPREF0604_RS10155 or HMPREF0604_RS00305 or HMPREF0604_RS07775 | -
Hydrolysis of Glycylphenylalanine | Glycylphenylalanine + H2O <-> Glycine + L-phenylalanine | cytoplasm | 3.4.11.2 | HMPREF0604_RS10155 or HMPREF0604_RS00305 or HMPREF0604_RS07775 | -
Hydrolysis of Prolylglycine | Glycylproline + H2O <-> Glycine + L-proline | cytoplasm | 3.4.13.18 | HMPREF0604_RS10155 or HMPREF0604_RS00305 or HMPREF0604_RS07775 | -
Hydrolysis of Glycyl-L-tyrosine | Glycyl-L-tyrosine + H2O <-> Glycine + L-tyrosine | cytoplasm | 3.4.11.23 | HMPREF0604_RS10155 or HMPREF0604_RS00305 or HMPREF0604_RS07775 | -
Gly-Cys aminopeptidase | Gly-Cys + H2O -> L-cysteine + Glycine | cytoplasm | - | HMPREF0604_RS10155 or HMPREF0604_RS00305 or HMPREF0604_RS07775 | -

Genes: HMPREF0604_RS10155, HMPREF0604_RS00305, HMPREF0604_RS07775

Subsystem: Peptide metabolism